# Protein biosynthesis > organelle machinery > mitochondrial ribosome > mitochondrial ribosome-associated proteins > regulatory protein (PNM1)

Organism: Allium sativum
Source: MapMan bin assignment (PLAZA 5.0)

Genes assigned to this bin (5):
Asa0G01663, Asa1G04882, Asa2G01780, Asa7G03591, Asa7G03598

Identifier: 17.7.1.3.1
Parent bin: Protein biosynthesis > organelle machinery > mitochondrial ribosome > mitochondrial ribosome-associated proteins
